Fatty acid beta-oxidation in Lodderomyces orthopsilosis Co 90-125

Class: Lipid metabolism. Proteins placed by automatic annotation (unreviewed entries).

Member: enoyl-CoA hydratase 2 (EC 4.2.1.119); (3R)-hydroxyacyl-CoA dehydrogenase (EC 1.1.1.n12). Genes: CORT_0D06520 (H8X5M9)
  a (3R)-3-hydroxyacyl-CoA = a (2E)-enoyl-CoA + H2O [RHEA:26526]
  a (3R)-3-hydroxyacyl-CoA + NAD(+) = a 3-oxoacyl-CoA + NADH + H(+) [RHEA:32711]
